Ubiquinone and other terpenoid-quinone biosynthesis in Corynebacterium ammoniagenes DSM 20306
Subsystem of AGORA2 Corynebacterium ammoniagenes DSM 20306, a genome-scale metabolic model of Corynebacterium ammoniagenes DSM 20306, version 2.01. It holds 23 reactions and 11 genes.

- 2-Octaprenyl-3-methyl-6-methoxy-1,4-benzoquinone + NADPH + O2 -> H2O + NADP+ + 2-Octaprenyl-3-methyl-5-hydroxy-6-methoxy-1,4-benzoquinone in the cytosol. oxidoreductase (EC 1.14.13.-), no gene assigned.
- S-Adenosyl-L-methionine + 2-Octaprenyl-3-methyl-5-hydroxy-6-methoxy-1,4-benzoquinone <-> S-Adenosyl-L-homocysteine + Ubiquinone-8 in the cytosol. 3-demethylubiquinone-9 3-o-methyltransferase (EC 2.1.1.64), no gene assigned.
- 2-Demethylmenaquinone 8 + S-Adenosyl-L-methionine <-> S-Adenosyl-L-homocysteine + H+ + Menaquinone 8 in the cytosol. S-adenosylmethione:2-demthylmenaquinone methyltransferase (menaquinone 8), encoded by 649754.3.1577.peg.
- 2-Demethylmenaquinol 8 + S-Adenosyl-L-methionine -> S-Adenosyl-L-homocysteine + H+ + Menaquinol 8 in the cytosol. S-adenosylmethione:2-demthylmenaquinole methyltransferase (menaquinone 8) (EC 2.1.1.163), encoded by 649754.3.peg.1577.
- chorismate -> 4-hydroxybenzoate + Pyruvate in the cytosol. Chorismate pyruvate lyase (EC 4.1.3.40), no gene assigned.
- 4-hydroxybenzoate + all-trans-Octaprenyl diphosphate -> 3-Octaprenyl-4-hydroxybenzoate + Diphosphate in the cytosol. Hydroxybenzoate octaprenyltransferase (EC 2.5.1.39), no gene assigned.
- 3-Octaprenyl-4-hydroxybenzoate + H+ -> 2-Octaprenylphenol + CO2 in the cytosol. Octaprenyl-hydroxybenzoate decarboxylase (EC 4.1.1.-), no gene assigned.
- 2-Octaprenylphenol + 2 ATP + 3 H2O + NAD+ -> 2-Octaprenyl-6-hydroxyphenol + 2 ADP + 3 H+ + NADH + 2 phosphate in the cytosol. 2-Octaprenylphenol hydroxylase (anaerobic), no gene assigned.
- 2-Octaprenyl-6-hydroxyphenol + S-Adenosyl-L-methionine -> 2-Octaprenyl-6-methoxyphenol + S-Adenosyl-L-homocysteine + H+ in the cytosol. 2-octaprenyl-6-hydroxyphenol methylase (EC 2.1.1.222, 2.1.1.64), no gene assigned.
- 2-Octaprenyl-6-methoxyphenol + O2 -> 2-Octaprenyl-6-methoxy-1,4-benzoquinone + H2O in the cytosol. 2-octaprenyl-6-methoxyphenol hydroxylase (EC 1.14.13.-), no gene assigned.
- 2-Octaprenyl-6-methoxyphenol + 2 ATP + 3 H2O + NAD+ -> 2-Octaprenyl-6-methoxy-1,4-benzoquinol + 2 ADP + 3 H+ + NADH + 2 phosphate in the cytosol. 2-octaprenyl-6-methoxyphenol hydroxylase (anaerobic) (EC 1.14.13.-), no gene assigned.
- 2-Octaprenyl-6-methoxy-1,4-benzoquinol + S-Adenosyl-L-methionine -> 2-Octaprenyl-3-methyl-6-methoxy- 1,4-benzoquinol + S-Adenosyl-L-homocysteine + H+ in the cytosol. 2-Octaprenyl-6-methoxy-benzoquinol methylase (EC 2.1.1.201), encoded by 649754.3.peg.1577.
- 2-Octaprenyl-3-methyl-6-methoxy- 1,4-benzoquinol + 2 ATP + 3 H2O + NAD+ -> 2-Octaprenyl-3-methyl-5-hydroxy-6-methoxy-1,4-benzoquinol + 2 ADP + 3 H+ + NADH + 2 phosphate in the cytosol. 2-Octaprenyl-3-methyl-6-methoxy-1,4-benzoquinol hydroxylase (anaerobic) (EC 1.14.13.-), no gene assigned.
- 2-Octaprenyl-3-methyl-5-hydroxy-6-methoxy-1,4-benzoquinol + S-Adenosyl-L-methionine -> S-Adenosyl-L-homocysteine + H+ + Ubiquinol-8 in the cytosol. 3-Dimethylubiquinonol 3-methyltransferase (EC 2.1.1.64), no gene assigned.
- chorismate <-> Isochorismate in the cytosol. isochorismate synthase (EC 5.4.99.6), encoded by 649754.3.1951.peg.
- 2-Oxoglutarate + H+ + Isochorismate -> 2-Succinyl-5-enolpyruvyl-6-hydroxy-3-cyclohexene-1-carboxylate + CO2 in the cytosol. 2-succinyl-5-enolpyruvyl-6-hydroxy-3-cyclohexene-1-carboxylic-acid synthase (EC 2.2.1.9), encoded by 649754.3.1574.peg.
- 2-Succinyl-5-enolpyruvyl-6-hydroxy-3-cyclohexene-1-carboxylate -> 2-Succinyl-6-hydroxy-2,4-cyclohexadiene-1-carboxylate + Pyruvate in the cytosol. 2-succinyl-6-hydroxy-2,4-cyclohexadiene-1-carboxylate synthase (EC 4.2.99.20), encoded by 649754.3.peg.1526.
- 2-Succinyl-6-hydroxy-2,4-cyclohexadiene-1-carboxylate -> H2O + o-Succinylbenzoate in the cytosol. O-succinylbenzoate-CoA synthase (EC 4.2.1.-), encoded by 649754.3.1566.peg.
- ATP + CoA + o-Succinylbenzoate -> AMP + Diphosphate + O-Succinylbenzoyl-CoA in the cytosol. o-succinylbenzoate-CoA ligase (EC 6.2.1.26), encoded by 649754.3.861.peg.
- H+ + O-Succinylbenzoyl-CoA -> 1,4-Dihydroxy-2-naphthoyl-CoA + H2O in the cytosol. 1,4-dihydroxy-2-naphthoyl-CoA synthase, encoded by 649754.3.peg.1565.
- 1,4-Dihydroxy-2-naphthoyl-CoA + H2O -> CoA + 1,4-Dihydroxy-2-naphthoate + H+ in the cytosol. 1,4-dihydroxy-2-naphthoyl-CoA hydrolase, encoded by 649754.3.970.peg.
- 1,4-Dihydroxy-2-naphthoate + all-trans-Octaprenyl diphosphate -> 2-Demethylmenaquinone 8 + CO2 + H+ + Diphosphate in the cytosol. 1,4-dihydroxy-2-naphthoate octaprenyltransferase, encoded by 649754.3.866.peg.
- O-Succinylbenzoyl-CoA -> CoA + 1,4-Dihydroxy-2-naphthoate in the cytosol. naphthoate synthase (EC 4.1.3.36), encoded by 649754.3.1565.peg.